Organism: Spirodela polyrhiza
Source: MapMan bin assignment (PLAZA 5.0)

Genes assigned to this bin (2):
- Spipo16G0040400
- Spipo10G0008300

MapMan bin: Vesicle trafficking > post-Golgi trafficking > target membrane fusion > membrane fusion complexes > Qc-type SNARE components > Bs14-group component
Identifier: 22.3.5.1.4.4
Parent bin: Vesicle trafficking > post-Golgi trafficking > target membrane fusion > membrane fusion complexes > Qc-type SNARE components
